incomplete reductive TCA cycle in Ectocarpus fasciculatus
Subsystem of 16bestgem Ectocarpus fasciculatus MALE, a genome-scale metabolic model of Ectocarpus fasciculatus. It holds 5 reactions and 19 genes.

1. (S)-Malate hydro-lyase
   (S)-malate <=> fumarate + H2O  (cytosol)
   Genes: (E_fasciculatus_M_contig34_11075_1) or (E_fasciculatus_M_contig81_17848_1) or (E_fasciculatus_M_contig39_11977_1) or (E_fasciculatus_M_contig128_2521_1)

2. FRD
   fumarate + a menaquinol <=> a menaquinone + succinate  (cytosol)
   Genes: (E_fasciculatus_M_contig73_16992_1) or (E_fasciculatus_M_contig162_4638_1) or (E_fasciculatus_M_contig21_7019_1) or (E_fasciculatus_M_contig73_16993_1) or (E_fasciculatus_M_contig98_19075_1)

3. Succinate:CoA ligase (ADP-forming)
   succinate + CoA + ATP <=> succinyl-CoA + ADP + phosphate  (cytosol)
   Genes: (E_fasciculatus_M_contig226_7562_1) or (E_fasciculatus_M_contig147_3695_1)

4. (S)-malate:NAD+ oxidoreductase
   (S)-malate + NAD+ <=> oxaloacetate + NADH + H+  (cytosol)
   Genes: (E_fasciculatus_M_contig22_7388_1) or (E_fasciculatus_M_contig327_10815_1) or (E_fasciculatus_M_contig11_1387_1) or (E_fasciculatus_M_contig296_9740_1) or (E_fasciculatus_M_contig183_5568_1) or (E_fasciculatus_M_contig183_5568_1 and E_fasciculatus_M_contig11_1387_1) or (E_fasciculatus_M_contig242_8120_1)

5. Pyruvate:carbon-dioxide ligase (ADP-forming)
   pyruvate + hydrogencarbonate + ATP => H+ + oxaloacetate + ADP + phosphate  (cytosol)
   Genes: (E_fasciculatus_M_contig38_11759_1) or (E_fasciculatus_M_contig25_8327_1)

Genes: E_fasciculatus_M_contig34_11075_1, E_fasciculatus_M_contig81_17848_1, E_fasciculatus_M_contig39_11977_1, E_fasciculatus_M_contig128_2521_1, E_fasciculatus_M_contig22_7388_1, E_fasciculatus_M_contig327_10815_1, E_fasciculatus_M_contig11_1387_1, E_fasciculatus_M_contig296_9740_1, E_fasciculatus_M_contig183_5568_1, E_fasciculatus_M_contig242_8120_1, E_fasciculatus_M_contig38_11759_1, E_fasciculatus_M_contig25_8327_1, E_fasciculatus_M_contig73_16992_1, E_fasciculatus_M_contig162_4638_1, E_fasciculatus_M_contig21_7019_1, E_fasciculatus_M_contig73_16993_1, E_fasciculatus_M_contig98_19075_1, E_fasciculatus_M_contig226_7562_1, E_fasciculatus_M_contig147_3695_1